Organism: Sphingomonas abaci. Proteins placed by automatic annotation (unreviewed entries).

Sub-pathway: dimethylallyl diphosphate from (2E)-4-hydroxy-3-methylbutenyl diphosphate
Step 1 of 1: 4-hydroxy-3-methylbut-2-enyl diphosphate reductase (EC 1.17.7.4). Genes: ispH (GGQ96_000318, A0A7W7AHL6)
  dimethylallyl diphosphate + 2 oxidized [2Fe-2S]-[ferredoxin] + H2O = (2E)-4-hydroxy-3-methylbut-2-enyl diphosphate + 2 reduced [2Fe-2S]-[ferredoxin] + 2 H(+) [RHEA:24825]
  isopentenyl diphosphate + 2 oxidized [2Fe-2S]-[ferredoxin] + H2O = (2E)-4-hydroxy-3-methylbut-2-enyl diphosphate + 2 reduced [2Fe-2S]-[ferredoxin] + 2 H(+) [RHEA:24488]

Pathway: dimethylallyl diphosphate biosynthesis (isoprenoid biosynthesis) in Sphingomonas abaci.
